Organism: Microbulbifer aggregans. Proteins placed by automatic annotation (unreviewed entries).

Sub-pathway: prephenate from chorismate
Step 1 of 1: chorismate mutase (EC 5.4.99.5); prephenate dehydratase (EC 4.2.1.51). Genes: pheA (AUP74_02984, A0A1C9WB43)
  chorismate = prephenate [RHEA:13897]
  prephenate + H(+) = 3-phenylpyruvate + CO2 + H2O [RHEA:21648]

Pathway: prephenate biosynthesis (metabolic intermediate biosynthesis) in Microbulbifer aggregans.
